Lipoate biosynthesis in Synechococcus elongatus PCC 7942 FACHB-805

Genome GCF_000012525.1 (Cyanobacteriota); 3 of 3 orthologous groups present.

- LipA, Lipoate synthase (COG0320; EC 2.8.1.8): SYNPCC7942_RS02760 (WP_011377615.1, 297 aa), SYNPCC7942_RS07705 (WP_011244802.1, 300 aa)
  [[Fe-S] cluster scaffold protein carrying a second [4Fe-4S](2+) cluster] + N(6)-octanoyl-L-lysyl-[protein] + 2 oxidized [2Fe-2S]-[ferredoxin] + 2 S-adenosyl-L-methionine + 4 H(+) = [[Fe-S] cluster scaffold protein] + N(6)-[(R)-dihydrolipoyl]-L-lysyl-[protein] + 4 Fe(3+) + 2 hydrogen sulfide + 2 5'-deoxyadenosine + 2 L-methionine + 2 reduced [2Fe-2S]-[ferredoxin]
- LipB, Lipoate-protein ligase B (COG0321; EC 2.3.1.181): SYNPCC7942_RS11955 (WP_011244060.1, 233 aa)
  octanoyl-[ACP] + L-lysyl-[protein] = N(6)-octanoyl-L-lysyl-[protein] + holo-[ACP] + H(+)
- LplA, Lipoate-protein ligase A (COG0095; EC 6.3.1.20): SYNPCC7942_RS07220 (WP_011242458.1, 235 aa)
  L-lysyl-[lipoyl-carrier protein] + (R)-lipoate + ATP = N(6)-[(R)-lipoyl]-L-lysyl-[lipoyl-carrier protein] + AMP + diphosphate + H(+)
